# Photosynthesis > photophosphorylation > chlororespiration > NADH dehydrogenase-like (NDH) complex > subcomplex A > component NdhN

Organism: Eucalyptus grandis
Source: MapMan bin assignment (PLAZA 5.0)

Genes assigned to this bin (1):
- LOC104422340 (NAD(P)H-quinone oxidoreductase subunit N, chloroplastic)

Identifier: 1.1.8.1.2.7
Parent bin: Photosynthesis > photophosphorylation > chlororespiration > NADH dehydrogenase-like (NDH) complex > subcomplex A
